Treponema pallidum MD57x

Carbohydrate-active enzymes of this genome, by CAZy family (locus or protein name [GenBank protein]).
Taxonomy ID: 160
Lineage: cellular organisms; Bacteria; Pseudomonadati; Spirochaetota; Spirochaetia; Treponematales; Treponemataceae; Treponema
Glycoside Hydrolases (GH) in 5 proteins; GlycosylTransferases (GT) in 5 proteins; Carbohydrate-Binding Modules (CBM) in 7 proteins

GH23
  KD988_00210 [QUK81936.1]
GH23+CBM50+CBM50
  KD988_03115 [QUK81540.1]
GH57
  KD988_01780 [QUK82207.1]
  KD988_00760 [QUK82035.1]
GH63
  KD988_04620 [QUK81806.1]
GT26
  KD988_01410 [QUK82145.1]
GT28
  KD988_02605 (MurG) [QUK82349.1]
GT51
  KD988_03540 [QUK81611.1]
GT119
  KD988_02485 (RodA) [QUK82331.1]
  KD988_01925 (FtsW) [QUK82233.1]
CBM50
  KD988_01315 [QUK82130.1]
  KD988_00800 [QUK82043.1]
  KD988_03545 [QUK82401.1]
  KD988_00205 [QUK81935.1]
CBM50+CBM50
  KD988_04300 [QUK81751.1]
  KD988_02200 [QUK82283.1]